A KEGG organism pathway
Organism: Shewanella yunxiaonensis (Prokaryotes > Bacteria > other Gammaproteobacteria > Shewanella)
The steps and any description are KEGG's general ones. This genome's genes are matched to them by orthology.

Reactions
- Phenylpyruvate <=> L-Phenylalanine. L-Phenylalanine + 2-Oxoglutarate <=> Phenylpyruvate + L-Glutamate (R00694, EC 2.6.1.1, 2.6.1.57, 2.6.1.9). Catalysed by aspartate aminotransferase: KDN34_08960; histidinol-phosphate aminotransferase: KDN34_09635, KDN34_12690; aromatic-amino-acid transaminase: KDN34_08810.
- Phenylethyl alcohol <=> Phenylacetaldehyde. Phenylethyl alcohol + NAD+ <=> Phenylacetaldehyde + NADH + H+ (R02611, EC 1.1.1.90). Catalysed by aryl-alcohol dehydrogenase: KDN34_15260.

This pathway is Phenylalanine metabolism - Shewanella yunxiaonensis.
KEGG pathway syk00360
Class: Metabolism > Amino acid metabolism
